L-isoleucine biosynthesis in Luteimonas cucumeris

Class: Amino-acid biosynthesis. Proteins placed by automatic annotation (unreviewed entries).

Sub-pathway: L-isoleucine from 2-oxobutanoate
Step 1 of 4: acetolactate synthase (EC 2.2.1.6). Genes: IP90_00394 (A0A562LEU1)
  2 pyruvate + H(+) = (2S)-2-acetolactate + CO2 [RHEA:25249]
Step 2 of 4: ketol-acid reductoisomerase (NADP(+)) (EC 1.1.1.86); ketol-acid reductoisomerase [NAD(P)(+)] (EC 1.1.1.383). Genes: ilvC (IP90_00395, A0A562LEU2)
  (2R)-2,3-dihydroxy-3-methylbutanoate + NADP(+) = (2S)-2-acetolactate + NADPH + H(+) [RHEA:22068]
  (2R,3R)-2,3-dihydroxy-3-methylpentanoate + NADP(+) = (S)-2-ethyl-2-hydroxy-3-oxobutanoate + NADPH + H(+) [RHEA:13493]
Step 4 of 4: branched-chain-amino-acid transaminase (EC 2.6.1.42). Genes: ilvE (IP90_00544, A0A562LF87)
  L-valine + 2-oxoglutarate = 3-methyl-2-oxobutanoate + L-glutamate [RHEA:24813]
  L-leucine + 2-oxoglutarate = 4-methyl-2-oxopentanoate + L-glutamate [RHEA:18321]
  L-isoleucine + 2-oxoglutarate = (S)-3-methyl-2-oxopentanoate + L-glutamate [RHEA:24801]
